Base excision repair - Halarcobacter anaerophilus
KEGG pathway aana03410
Organism: Halarcobacter anaerophilus (Prokaryotes > Bacteria > Campylobacterota > Halarcobacter)
Projected from a reference pathway through KEGG orthologs, so not all of it need apply to this organism.
Class: Genetic Information Processing > Replication and repair

Base excision repair (BER) is the predominant DNA damage repair pathway for the processing of small base lesions, derived from oxidation and alkylation damages. BER is normally defined as DNA repair initiated by lesion-specific DNA glycosylases and completed by either of the two sub-pathways: short-patch BER where only one nucleotide is replaced and long-patch BER where 2-13 nucleotides are replaced. Each sub-pathway of BER relies on the formation of protein complexes that assemble at the site of the DNA lesion and facilitate repair in a coordinated fashion. This process of complex formation appears to provide an increase in specificity and efficiency to the BER pathway, thereby facilitating the maintenance of genome integrity by preventing the accumulation of highly toxic repair intermediates.

Genes:
- nth (AANAER_0846): endonuclease III [K10773; EC 3.2.2.-, 4.2.99.18]
- ung (AANAER_2918): uracil-DNA glycosylase, family 1 [K03648; EC 3.2.2.27]
- AANAER_0945: uracil-DNA glycosylase, family 4 [K21929; EC 3.2.2.27]
- xth (AANAER_1038): exodeoxyribonuclease III (exonuclease III) [K01142; EC 3.1.11.2]
- nfo (AANAER_2839): endonuclease IV [K01151; EC 3.1.21.2]
- recJ (AANAER_2876): single-stranded DNA-specific exonuclease [K07462; EC 3.1.-.-]
- ligA (AANAER_1354): DNA ligase, NAD-dependent [K01972; EC 6.5.1.2]
